One subsystem of EMBL GEMs Nisaea denitrificans DSM 18348, a genome-scale metabolic model of Nisaea denitrificans DSM 18348: 54 reactions and 59 genes.
The model file names no subsystems; reactions are grouped by the subsystem or pathway that their identifiers have in BiGG, VMH, KEGG or MetaCyc, so a group may be only a fragment of its pathway.

1. 2 Phosphoglycolate transport inout via proton symport
   H+ [extracellular space] + 2-Phosphoglycolate [extracellular space] ⇌ 2-Phosphoglycolate [cytosol] + H+ [cytosol]

2. 4-hydroxy-L-threonine transport
   4-Hydroxy-L-threonine [extracellular space] ⇌ 4-Hydroxy-L-threonine [periplasm]
   Genes: WP_028467439.1

3. 4 aminobenzoate extracellular to cytosol
   4-Aminobenzoate [extracellular space] ⇌ 4-Aminobenzoate [cytosol]

4. Acetoin transport via ABC system
   ATP [cytosol] + H2O [cytosol] + R Acetoin [extracellular space] → ADP [cytosol] + H+ [cytosol] + Phosphate [cytosol] + R Acetoin [cytosol]

5. L-alanine transport via ABC system
   ATP [cytosol] + H2O [cytosol] + L-Alanine [extracellular space] → ADP [cytosol] + L-Alanine [cytosol] + H+ [cytosol] + Phosphate [cytosol]
   Genes: (WP_028465098.1 and WP_028465350.1 and WP_028465881.1 and WP_051284706.1 and WP_084608218.1) or (WP_028465250.1 and WP_028465350.1 and WP_084608038.1 and WP_084608140.1 and WP_084608218.1)

6. Calcium efflux  via ABC system, EC 3.6.3, 3.6.3.8
   ATP [cytosol] + Calcium [cytosol] + H2O [cytosol] → ADP [cytosol] + H+ [cytosol] + Phosphate [cytosol] + Calcium [extracellular space]
   Genes: WP_028466013.1

7. Cadmium transport out via ABC system, EC 3.6.3.46
   ATP [cytosol] + Cadmium [cytosol] + H2O [cytosol] → ADP [cytosol] + H+ [cytosol] + Phosphate [cytosol] + Cadmium [extracellular space]
   Genes: WP_028467744.1

8. Choline sulfate transport in via ABC system
   ATP [cytosol] + H2O [cytosol] + Choline sulfate [extracellular space] → ADP [cytosol] + H+ [cytosol] + Phosphate [cytosol] + Choline sulfate [cytosol]

9. Citrate transport in via Ni complex
   Citrate [extracellular space] + H+ [extracellular space] + Nickel [extracellular space] → Citrate [cytosol] + H+ [cytosol] + Nickel [cytosol]

10. Copper export via ATPase, EC 3.6.3.4
   ATP [cytosol] + Cu2+ [cytosol] + H2O [cytosol] → ADP [cytosol] + H+ [cytosol] + Phosphate [cytosol] + Cu2+ [extracellular space]
   Genes: WP_028464235.1

11. Diacetyl transport out via proton antiport
   H+ [extracellular space] + Diacetyl [cytosol] → H+ [cytosol] + Diacetyl [extracellular space]

12. D-alanine transport via proton symport
   D-Alanine [extracellular space] + H+ [extracellular space] ⇌ D-Alanine [cytosol] + H+ [cytosol]
   Genes: WP_051285011.1

13. D-serine transport via proton symport
   H+ [extracellular space] + D-Serine [extracellular space] ⇌ H+ [cytosol] + D-Serine [cytosol]
   Genes: WP_051285011.1

14. DTMP transport inout via proton symport
   DTMP [extracellular space] + H+ [extracellular space] ⇌ DTMP [cytosol] + H+ [cytosol]

15. 1-deoxy-d-xyluose transport
   1-deoxy-D-xylulose [extracellular space] ⇌ 1-deoxy-D-xylulose [periplasm]
   Genes: WP_028467439.1

16. Iron (II) transport via ABC system
   ATP [cytosol] + H2O [cytosol] + Fe2+ [extracellular space] → ADP [cytosol] + Fe2+ [cytosol] + H+ [cytosol] + Phosphate [cytosol]
   Genes: WP_084608256.1

17. Folate transport via proton simport
   H+ [extracellular space] + Folate [extracellular space] ⇌ H+ [cytosol] + Folate [cytosol]

18. D-fructose transport via PEP:Pyr PTS
   Phosphoenolpyruvate [cytosol] + D-Fructose [extracellular space] → D-Fructose 1-phosphate [cytosol] + Pyruvate [cytosol]
   Genes: WP_028467663.1

19. D-galactonate transport via proton symport, reversible
   D-Galactonate [extracellular space] + H+ [extracellular space] ⇌ D-Galactonate [cytosol] + H+ [cytosol]

20. D-galacturonate transport via proton symport, reversible
   D-Galacturonate [extracellular space] + H+ [extracellular space] ⇌ D-Galacturonate [cytosol] + H+ [cytosol]
   Genes: WP_028464916.1

21. D-glucuronate transport via proton symport, reversible
   D-Glucuronate [extracellular space] + H+ [extracellular space] ⇌ D-Glucuronate [cytosol] + H+ [cytosol]
   Genes: WP_028464916.1

22. L-glutamate transport via ABC system, EC 3.6.3.21
   ATP [cytosol] + H2O [cytosol] + L-Glutamate [extracellular space] → ADP [cytosol] + L-Glutamate [cytosol] + H+ [cytosol] + Phosphate [cytosol]
   Genes: WP_028465243.1 and WP_036553196.1

23. Glycine transport via ABC system
   ATP [cytosol] + H2O [cytosol] + Glycine [periplasm] → ADP [cytosol] + Glycine [cytosol] + H+ [cytosol] + Phosphate [cytosol]
   Genes: (WP_028465155.1 and WP_028465156.1 and WP_028465157.1 and WP_028465158.1) or (WP_028466702.1 and WP_028466703.1 and WP_028466704.1 and WP_028466705.1 and WP_028466706.1)

24. Glycine betaine transport via proton symport, reversible
   Glycine betaine [extracellular space] + H+ [extracellular space] ⇌ Glycine betaine [cytosol] + H+ [cytosol]
   Genes: WP_028464451.1

25. Sn-Glycerol 3-phosphate transport via ABC system, EC 3.6.3.20
   ATP [cytosol] + H2O [cytosol] + Glycerol 3-phosphate [extracellular space] → ADP [cytosol] + Glycerol 3-phosphate [cytosol] + H+ [cytosol] + Phosphate [cytosol]
   Genes: (WP_028465272.1 and WP_028465273.1 and WP_084608127.1) or (WP_028466318.1 and WP_028466319.1 and WP_028466320.1 and WP_036554019.1)

26. Ydroxyphenylacetate transport in via proton symporter
   H+ [extracellular space] + 4-Hydroxyphenylacetate [extracellular space] ⇌ H+ [cytosol] + 4-Hydroxyphenylacetate [cytosol]

27. L-isoleucine transport via ABC system
   ATP [cytosol] + H2O [cytosol] + L-Isoleucine [extracellular space] → ADP [cytosol] + H+ [cytosol] + L-Isoleucine [cytosol] + Phosphate [cytosol]
   Genes: (WP_028465098.1 and WP_028465350.1 and WP_028465881.1 and WP_051284706.1 and WP_084608218.1) or (WP_028465250.1 and WP_028465350.1 and WP_084608038.1 and WP_084608140.1 and WP_084608218.1)

28. Inositol transport in via proton symport
   H+ [extracellular space] + Myo-Inositol [extracellular space] ⇌ H+ [cytosol] + Myo-Inositol [cytosol]

29. Potassium transport via uniport (facilitated diffusion)
   Potassium [extracellular space] → Potassium [cytosol]
   Genes: WP_051284380.1

30. L-leucine transport via ABC system
   ATP [cytosol] + H2O [cytosol] + L-Leucine [extracellular space] → ADP [cytosol] + H+ [cytosol] + L-Leucine [cytosol] + Phosphate [cytosol]
   Genes: (WP_028465098.1 and WP_028465350.1 and WP_028465881.1 and WP_051284706.1 and WP_084608218.1) or (WP_028465250.1 and WP_028465350.1 and WP_028465881.1 and WP_051284706.1 and WP_084608218.1) or (WP_028465250.1 and WP_028465350.1 and WP_084608038.1 and WP_084608140.1 and WP_084608218.1)

31. L lysine transport out via proton antiport reversible
   L-Lysine [cytosol] + H+ [extracellular space] → H+ [cytosol] + L-Lysine [extracellular space]
   Genes: WP_036555484.1

32. D malate transport in via proton symport
   H+ [extracellular space] + D-Malate [extracellular space] → H+ [cytosol] + D-Malate [cytosol]

33. Magnesium transport in/out via permease (no H+)
   Magnesium [extracellular space] → Magnesium [cytosol]
   Genes: WP_028466490.1 or WP_051284649.1 or WP_084608434.1

34. Molybdate transport via ABC system, EC 3.6.3.29
   ATP [cytosol] + H2O [cytosol] + Molybdate [extracellular space] → ADP [cytosol] + H+ [cytosol] + Molybdate [cytosol] + Phosphate [cytosol]
   Genes: WP_028464590.1

35. Ammonia ireversible transport (periplasm)
   H+ [periplasm] + Ammonium [periplasm] → H+ [cytosol] + Ammonium [cytosol]
   Genes: WP_028466167.1

36. Nitrate transport in via nitrite antiport
   Nitrite [cytosol] + Nitrate [extracellular space] → Nitrate [cytosol] + Nitrite [extracellular space]
   Genes: WP_036554741.1

37. O-antigen unit (O5) translocase
   H+ [periplasm] + Undecaprenyl diphosphate galactose-rhamnose-mannose-abequose-acetyl [cytosol] → H+ [cytosol] + Undecaprenyl diphosphate galactose-rhamnose-mannose-abequose-acetyl [periplasm]

38. O-antigen unit (O5) translocase
   Undecaprenyl diphosphate galactose-rhamnose-mannose-abequose-acetyl [periplasm] → Undecaprenyl diphosphate galactose-rhamnose-mannose-abequose-acetyl [extracellular space]

39. Phosphate transport via ABC system, EC 3.6.3.27
   ATP [cytosol] + H2O [cytosol] + Phosphate [extracellular space] → ADP [cytosol] + H+ [cytosol] + 2 Phosphate [cytosol]
   Genes: WP_028466260.1

40. Phosphate transport in/out via three Na+ symporter
   3 Sodium [extracellular space] + Phosphate [extracellular space] → 3 Sodium [cytosol] + Phosphate [cytosol]
   Genes: WP_051285023.1

41. Putrescine transport via ABC system, EC 3.6.3.31
   ATP [cytosol] + H2O [cytosol] + Putrescine [extracellular space] → ADP [cytosol] + H+ [cytosol] + Phosphate [cytosol] + Putrescine [cytosol]
   Genes: WP_028464517.1 and WP_028464518.1 and WP_028466654.1 and WP_084608050.1

42. Raffinose transport in via proton symport
   H+ [extracellular space] + Raffinose [extracellular space] → H+ [cytosol] + Raffinose [cytosol]

43. L-rhamnose transport (ATP-dependent)
   ATP [cytosol] + H2O [cytosol] + L-Rhamnose [extracellular space] → ADP [cytosol] + H+ [cytosol] + Phosphate [cytosol] + L-Rhamnose [cytosol]
   Genes: WP_028466151.1 and WP_028466860.1 and WP_036553943.1 and WP_084608259.1 and WP_084608354.1

44. L-serine transport via ABC system (periplasm)
   ATP [cytosol] + H2O [cytosol] + L-Serine [periplasm] → ADP [cytosol] + H+ [cytosol] + Phosphate [cytosol] + L-Serine [cytosol]
   Genes: WP_028466702.1 and WP_028466703.1 and WP_028466704.1 and WP_028466705.1 and WP_028466706.1

45. Sulfate transport in via proton symport
   H+ [extracellular space] + Sulfate [extracellular space] → H+ [cytosol] + Sulfate [cytosol]
   Genes: WP_028464996.1 or WP_028467743.1

46. Sulfur diffusion
   Sulfur [extracellular space] ⇌ Sulfur [cytosol]
   Genes: none (spontaneous)

47. Sucrose transport via PEP:Pyr PTS
   Phosphoenolpyruvate [cytosol] + Sucrose [extracellular space] → Pyruvate [cytosol] + Sucrose 6-phosphate [cytosol]

48. Tartrate/succinate antiporter
   Succinate [cytosol] + L-tartrate [extracellular space] ⇌ L-tartrate [cytosol] + Succinate [extracellular space]

49. L-valine transport via ABC system
   ATP [cytosol] + H2O [cytosol] + L-Valine [extracellular space] → ADP [cytosol] + H+ [cytosol] + Phosphate [cytosol] + L-Valine [cytosol]
   Genes: (WP_028465098.1 and WP_028465350.1 and WP_028465881.1 and WP_051284706.1 and WP_084608218.1) or (WP_028465250.1 and WP_028465350.1 and WP_084608038.1 and WP_084608140.1 and WP_084608218.1)

50. Xanthine transport in via proton symport
   H+ [extracellular space] + Xanthine [extracellular space] → H+ [cytosol] + Xanthine [cytosol]
   Genes: WP_028467232.1

51. Citrate transport in via Co complex
   Citrate [extracellular space] + Co2+ [extracellular space] + H+ [extracellular space] → Citrate [cytosol] + Co2+ [cytosol] + H+ [cytosol]

52. Cobalt (Co+2) transport via diffusion (extracellular to cytoplasm)
   Co2+ [cytosol] ⇌ Co2+ [extracellular space]

53. Formate transport in via proton symport
   Formate [extracellular space] + H+ [extracellular space] → Formate [cytosol] + H+ [cytosol]
   Genes: WP_028466690.1 or WP_051284244.1

54. Formate transport via diffusion
   Formate [cytosol] → Formate [extracellular space]
   Genes: WP_051284244.1

Subsystem: Transport